Pathway: Cysteine and methionine metabolism - Roseburia faecis
KEGG pathway rfc00270
Organism: Roseburia faecis (Prokaryotes > Bacteria > Clostridia > Roseburia)
Genes are placed on KEGG's reference pathway by orthology. The organism may not use every step.
Class: Metabolism > Amino acid metabolism

Cysteine and methionine are sulfur-containing amino acids. Cysteine is synthesized from serine through different pathways in different organism groups. In bacteria and plants, cysteine is converted from serine (via acetylserine) by transfer of hydrogen sulfide. In animals, methionine-derived homocysteine is used as sulfur source and its condensation product with serine (cystathionine) is converted to cysteine. Cysteine is metabolized to pyruvate in multiple routes. Methionine is an essential amino acid, which animals cannot synthesize. In bacteria and plants, methionine is synthesized from aspartate. S-Adenosylmethionine (SAM), synthesized from methionine and ATP, is a methyl group donor in many important transfer reactions including DNA methylation for regulation of gene expression. SAM may also be used to regenerate methionine in the methionine salvage pathway.

Cysteine biosynthesis, serine => cysteine (module M00021, complete in this genome)
1) L-Serine <=> O-Acetyl-L-serine. L-Serine + Acetyl-CoA <=> O-Acetyl-L-serine + CoA (R00586, EC 2.3.1.30). Catalysed by serine O-acetyltransferase: ACIRUI_08510.
2) O-Acetyl-L-serine + Hydrogen sulfide => L-Cysteine. O-Acetyl-L-serine + Hydrogen sulfide <=> L-Cysteine + Acetate (R00897, EC 2.5.1.47). Catalysed by cysteine synthase: cysK (ACIRUI_13275).

Methionine biosynthesis, aspartate => homoserine => methionine (module M00017, partly present)
1) L-Aspartate => 4-Phospho-L-aspartate. ATP + L-Aspartate <=> ADP + 4-Phospho-L-aspartate (R00480, EC 2.7.2.4). Catalysed by aspartate kinase: ACIRUI_08815.
2) 4-Phospho-L-aspartate => L-Aspartate 4-semialdehyde. L-Aspartate 4-semialdehyde + Orthophosphate + NADP+ <=> 4-Phospho-L-aspartate + NADPH + H+ (R02291, EC 1.2.1.11). Catalysed by aspartate-semialdehyde dehydrogenase: asd (ACIRUI_03765).
3) L-Aspartate 4-semialdehyde <=> L-Homoserine. L-Homoserine + NAD+ <=> L-Aspartate 4-semialdehyde + NADH + H+ (R01773, EC 1.1.1.3). Catalysed by homoserine dehydrogenase: ACIRUI_07085. Alternatively: L-Homoserine + NADP+ <=> L-Aspartate 4-semialdehyde + NADPH + H+ (R01775, EC 1.1.1.3). Catalysed by homoserine dehydrogenase: ACIRUI_07085.
4) L-Homoserine <=> O-Succinyl-L-homoserine. Succinyl-CoA + L-Homoserine <=> CoA + O-Succinyl-L-homoserine (R01777, EC 2.3.1.46). Catalysed by homoserine O-succinyltransferase/O-acetyltransferase: metA (ACIRUI_04385).
5) O-Succinyl-L-homoserine => L-Cystathionine. Reaction R03260. No gene is listed for this step.
6) From the product of step 3: L-Homoserine => O-Phospho-L-homoserine. Reaction R01771. No gene is listed for this step.
7) O-Phospho-L-homoserine => L-Cystathionine. Reaction R13363. No gene is listed for this step.
8) L-Cystathionine => L-Homocysteine. L-Cystathionine + H2O <=> L-Homocysteine + Ammonia + Pyruvate (R01286, EC 4.4.1.13). Catalysed by cysteine-S-conjugate beta-lyase: ACIRUI_06525.
9) L-Homocysteine => L-Methionine. 5-Methyltetrahydrofolate + L-Homocysteine <=> Tetrahydrofolate + L-Methionine (R00946, EC 2.1.1.13). Catalysed by 5-methyltetrahydrofolate--homocysteine methyltransferase: ACIRUI_06290. Alternatively: 5-Methyltetrahydropteroyltri-L-glutamate + L-Homocysteine <=> Tetrahydropteroyltri-L-glutamate + L-Methionine (R04405, EC 2.1.1.14). Catalysed by 5-methyltetrahydropteroyltriglutamate--homocysteine methyltransferase: metE (ACIRUI_08015).

Cysteine biosynthesis, methionine => cysteine (module M00609, partly present)
1) L-Methionine => S-Adenosyl-L-methionine. Orthophosphate + Diphosphate + S-Adenosyl-L-methionine <=> ATP + L-Methionine + H2O (R00177, EC 2.5.1.6). Catalysed by S-adenosylmethionine synthetase: metK (ACIRUI_14885).
2) S-Adenosyl-L-methionine => S-Adenosyl-L-homocysteine. Reaction R10404. No gene is listed for this step.
3) S-Adenosyl-L-homocysteine => S-Ribosyl-L-homocysteine. S-Adenosyl-L-homocysteine + H2O <=> S-Ribosyl-L-homocysteine + Adenine (R00194, EC 3.2.2.9). Catalysed by adenosylhomocysteine nucleosidase: ACIRUI_06920.
4) S-Ribosyl-L-homocysteine => L-Homocysteine. S-Ribosyl-L-homocysteine <=> (S)-4,5-Dihydroxypentane-2,3-dione + L-Homocysteine (R01291, EC 4.4.1.21). Catalysed by S-ribosylhomocysteine lyase: ACIRUI_06925.
5) L-Homocysteine => L-Cystathionine. Reaction R10305. No gene is listed for this step.
6) L-Cystathionine <=> L-Cysteine. Reaction R01001. No gene is listed for this step.

Further reactions
- S-Adenosylmethioninamine => 5'-Methylthioadenosine. S-Adenosylmethioninamine + Putrescine <=> 5'-Methylthioadenosine + Spermidine (R01920, EC 2.5.1.16). Catalysed by spermidine synthase: speE (ACIRUI_15035).
- 5'-Methylthioadenosine => 5-Methylthio-D-ribose. 5'-Methylthioadenosine + H2O <=> Adenine + 5-Methylthio-D-ribose (R01401, EC 3.2.2.9). Catalysed by adenosylhomocysteine nucleosidase: ACIRUI_06920.
- 5'-Methylthioadenosine => S-Methyl-5-thio-D-ribose 1-phosphate. 5'-Methylthioadenosine + Orthophosphate <=> Adenine + S-Methyl-5-thio-D-ribose 1-phosphate (R01402, EC 2.4.2.28). Catalysed by purine-nucleoside/S-methyl-5'-thioadenosine phosphorylase / adenosine deaminase: pgeF (ACIRUI_01540).
- S-Adenosyl-L-methionine => S-Adenosyl-L-homocysteine. S-Adenosyl-L-methionine + DNA cytosine <=> S-Adenosyl-L-homocysteine + 5-Methylcytosine in DNA (R04858, EC 2.1.1.37). Catalysed by DNA (cytosine-5)-methyltransferase 1: ACIRUI_04730, ACIRUI_04735, dcm (ACIRUI_14540).
- Methanethiol => L-Methionine. O-Acetyl-L-homoserine + Methanethiol <=> L-Methionine + Acetate (R00651, EC 2.5.1.49). Catalysed by O-acetylhomoserine (thiol)-lyase: ACIRUI_06265, ACIRUI_08460.
- L-Homoserine => O-Acetyl-L-homoserine. Acetyl-CoA + L-Homoserine <=> CoA + O-Acetyl-L-homoserine (R01776, EC 2.3.1.31). Catalysed by homoserine O-succinyltransferase/O-acetyltransferase: metA.
- O-Acetyl-L-homoserine => L-Homocysteine. O-Acetyl-L-homoserine + Hydrogen sulfide <=> L-Homocysteine + Acetate (R01287, EC 2.5.1.49). Catalysed by O-acetylhomoserine (thiol)-lyase: ACIRUI_06265, ACIRUI_08460.
- O-Acetyl-L-homoserine => L-Homocysteine. O-Acetyl-L-homoserine + Thiosulfate + Thioredoxin + H+ <=> L-Homocysteine + Sulfite + Thioredoxin disulfide + Acetate (R02026). Catalysed by O-acetylhomoserine (thiol)-lyase: ACIRUI_06265, ACIRUI_08460.
- 2-Oxobutanoate <=> (S)-2-Aminobutanoate. (S)-2-Aminobutanoate + 2-Oxoglutarate <=> 2-Oxobutanoate + L-Glutamate (R10991, EC 2.6.1.42). Catalysed by branched-chain amino acid aminotransferase: ACIRUI_16575.
- L-Cysteine <=> Pyruvate. L-Cysteine + H2O <=> Hydrogen sulfide + Pyruvate + Ammonia (R00782, EC 4.4.1.13). Catalysed by cysteine-S-conjugate beta-lyase: ACIRUI_06525.
- 3-Sulfino-L-alanine => 3-Sulfinylpyruvate. 3-Sulfino-L-alanine + 2-Oxoglutarate <=> 3-Sulfinylpyruvate + L-Glutamate (R02619, EC 2.6.1.1). Catalysed by aspartate aminotransferase: ACIRUI_09275.
- Mercaptopyruvate => 3-Mercaptolactate. 3-Mercaptolactate + NAD+ <=> Mercaptopyruvate + NADH + H+ (R03104, EC 1.1.1.27). Catalysed by L-lactate dehydrogenase: ACIRUI_06830.
- L-Cysteine <=> Mercaptopyruvate. L-Cysteine + 2-Oxoglutarate <=> Mercaptopyruvate + Glutamate (R00896, EC 2.6.1.1). Catalysed by aspartate aminotransferase: ACIRUI_09275.
- L-Cysteate <=> 3-Sulfopyruvate. L-Cysteate + 2-Oxoglutarate <=> 3-Sulfopyruvate + L-Glutamate (R02433, EC 2.6.1.1). Catalysed by aspartate aminotransferase: ACIRUI_09275.
- L-Cystine => Thiocysteine. L-Cystine + H2O <=> Pyruvate + Ammonia + Thiocysteine (R02408, EC 4.4.1.13). Catalysed by cysteine-S-conjugate beta-lyase: ACIRUI_06525.
- O-Phospho-L-serine <=> 3-Phosphonooxypyruvate. O-Phospho-L-serine + 2-Oxoglutarate <=> 3-Phosphonooxypyruvate + L-Glutamate (R04173, EC 2.6.1.52). Catalysed by phosphoserine aminotransferase: serC (ACIRUI_04820).
- 3-Phosphonooxypyruvate <=> 3-Phospho-D-glycerate. 3-Phospho-D-glycerate + NAD+ <=> 3-Phosphonooxypyruvate + NADH + H+ (R01513, EC 1.1.1.95). Catalysed by D-3-phosphoglycerate dehydrogenase / 2-oxoglutarate reductase: ACIRUI_04815.
- O-Phospho-L-serine => L-Cysteine. O-Phospho-L-serine + Hydrogen sulfide <=> L-Cysteine + Orthophosphate (R07274, EC 2.5.1.47). Catalysed by cysteine synthase: cysK.

Modules complete in this genome
- Cysteine biosynthesis, serine => cysteine (M00021)
